Prephenate biosynthesis in Oceanobacillus oncorhynchi

Class: Metabolic intermediate biosynthesis. Proteins placed by automatic annotation (unreviewed entries).

Sub-pathway: prephenate from chorismate
Step 1 of 1: chorismate mutase (EC 5.4.99.5). Genes: aroH (BN997_03666, A0A0A1MEE8)
  chorismate = prephenate [RHEA:13897]
